cokagem C.okamuranus carotenoid curated: vitamin E biosynthesis (tocopherols)
Organism: Cladosiphon okamuranus
5 reactions and 5 genes.

1. 4-hydroxyphenylpyruvate dioxygenase (4-HYDROXYPHENYLPYRUVATE-DIOXYGENASE-RXN)
   4-hydroxyphenylpyruvate + oxygen → CO2 + homogentisate  (cytosol)
   Genes: g3733.t1

2. homogentisate phytyltransferase (RXN-2541)
   H+ + homogentisate + phytyl diphosphate → 2-methyl-6-phytyl-1,4-benzoquinol + CO2 + diphosphate  (cytosol)
   Genes: g11494.t1

3. 2-methyl-6-phytyl-1,4-benzoquinone methyltransferase (RXN-2542)
   2-methyl-6-phytyl-1,4-benzoquinol + S-adenosyl-L-methionine → S-adenosyl-L-homocysteine + 2,3-dimethyl-6-phytyl-1,4-benzoquinol + H+  (cytosol)
   Genes: (g10701.t1) or (g7719.t1) or (g7859.t1)

4. δ-tocopherol methyltransferase (RXN-2562)
   S-adenosyl-L-methionine + δ-tocopherol → S-adenosyl-L-homocysteine + β-tocopherol + H+  (cytosol)
   Genes: g7859.t1

5. γ-tocopherol methyltransferase (TOCOPHEROL-O-METHYLTRANSFERASE-RXN)
   γ-tocopherol + S-adenosyl-L-methionine → S-adenosyl-L-homocysteine + H+ + α-tocopherol  (cytosol)
   Genes: g7859.t1